Aromatic Acid Breakdown in Croceicoccus naphthovorans PQ 2
Subsystem of EMBL GEMs Croceicoccus naphthovorans PQ 2, a genome-scale metabolic model of Croceicoccus naphthovorans PQ 2. It holds 3 reactions and 2 genes.
The model file names no subsystems; reactions are grouped by the subsystem or pathway that their identifiers have in BiGG, VMH, KEGG or MetaCyc, so a group may be only a fragment of its pathway.

1. HPA permease (3HOXPACt2pp)
   H+ [periplasm] + 3 Hydroxyphenylacetic acid [periplasm] => H+ [cytosol] + 3 Hydroxyphenylacetic acid [cytosol]
   Genes: WP_047820120.1

2. HPA monooxygenase (3HPAOX), EC 1.14.14.9
   H+ + NADH + O2 + 3 Hydroxyphenylacetic acid => H2O + NAD+ + 3-4-Dihydroxyphenylacetate  (cytosol)

3. Phenylacetic acid transport via outer membrane porin (PACt1)
   Phenylacetic acid [extracellular space] <=> Phenylacetic acid [periplasm]
   Genes: WP_053059107.1